Tetrahydrofolate biosynthesis in Corynebacterium kalinowskii

Class: Cofactor biosynthesis. Proteins placed by automatic annotation (unreviewed entries).

Sub-pathway: 2-amino-4-hydroxy-6-hydroxymethyl-7,8-dihydropteridine diphosphate from 7,8-dihydroneopterin triphosphate
Step 3 of 4: dihydroneopterin aldolase (EC 4.1.2.25); 7,8-dihydroneopterin oxygenase (EC 1.13.11.81). Genes: folB (CKALI_01790, A0A6B8VNY1)
  7,8-dihydroneopterin = 6-hydroxymethyl-7,8-dihydropterin + glycolaldehyde [RHEA:10540]
  7,8-dihydroneopterin + O2 = 7,8-dihydroxanthopterin + glycolaldehyde + formate + H(+) [RHEA:45332]
Step 4 of 4: 2-amino-4-hydroxy-6-hydroxymethyldihydropteridine diphosphokinase (EC 2.7.6.3). Genes: folK (CKALI_01795, A0A6B8W0K8)
  6-hydroxymethyl-7,8-dihydropterin + ATP = (7,8-dihydropterin-6-yl)methyl diphosphate + AMP + H(+) [RHEA:11412]

Sub-pathway: 7,8-dihydrofolate from 2-amino-4-hydroxy-6-hydroxymethyl-7,8-dihydropteridine diphosphate and 4-aminobenzoate
Step 1 of 2: dihydropteroate synthase (EC 2.5.1.15). Genes: folP1 (CKALI_00270, A0A6B8VPJ9), folP2 (CKALI_01785, A0A6B8VR64)
  (7,8-dihydropterin-6-yl)methyl diphosphate + 4-aminobenzoate = 7,8-dihydropteroate + diphosphate [RHEA:19949]

Not placed at a step:
Other members. Genes: folA (CKALI_08605, A0A6B8VRT3), folP3 (CKALI_07670, A0A6B8VUG5)
